A KEGG organism pathway
Organism: Zootoca vivipara (common lizard) (Eukaryotes > Animals > Reptiles > Squamata)
The steps and any description are KEGG's general ones. This genome's genes are matched to them by orthology.

[Interactions and regulation (reference wiring, genes placed by orthology)]
  RAB5A/RAB5B/RAB5C binds PIK3C3.
  The complex of DYNC1H1 group (DYNC1H1, DYNC2H1, DYNC1I1, DYNC1I2, DYNC1LI2, DYNC1LI1, DYNC2LI1, DYNLL1, DYNLL2, DYNLRB1, DYNLT1, DYNLT3, 118082342 [DYNLRB], 118083516 [DYNLRB]) + DCTN1 group (DCTN1, DCTN2, DCTN3, DCTN4, DCTN5, DCTN6, ACTR1B, ACTR1A, ACTR10) binds the complex of TUBA1A group (TUBA1A, TUBAL3, TUBA8, 118079591 [TUBA], 118079592 [TUBA], 118079595 [TUBA], 118088270 [TUBA], 118090761 [TUBA], 118090764 [TUBA], 118094006 [TUBA]) + TUBB4B group (TUBB4B, TUBB, TUBB3, TUBB1, TUBB6, TUBB4A, 118078480 [TUBB], 118090529 [TUBB], 118090531 [TUBB], 118090532 [TUBB]).
  RAB7A/RAB7B/118097471 [RAB7A] binds RUFY4/FYCO1.
  RUFY4/FYCO1 binds KIF5A group (KIF5A, KIF5B, KIF5C, KLC2, KLC1, KLC4, KLC3).
  KIF5A group binds the complex of TUBA1A group + TUBB4B group.
  ARL8B/ARL8A binds PLEKHM2.
  PLEKHM2 activates KIF5A group.
  The complex of EXOC7 + EXOC2 + EXOC5 binds EXOC4.
  PLEKHM2 inhibits RAB9A/RAB9B/118084972 [RAB9B].
  RAB9A/RAB9B/118084972 [RAB9B] indirectly activates M6PR.
  RAB9A/RAB9B/118084972 [RAB9B] binds GCC2.
  GCC2 binds STX10.
  PFN3 group (PFN3, PFN2, PFN1, PFN4, 118078948 [PFN]) indirectly activates ACTG1 group (ACTG1, ACTB, ACTRT3, 118077849 [ACTB_G1], 118083687 [ACTB_G1], 118084365 [ACTB_G1], 118085150 [ACTB_G1]).
  FLNA indirectly activates ACTG1 group.
  The complex of ANXA2 + S100A10 binds AHNAK/AHNAK2/118078805 [AHNAK].
  AHNAK/AHNAK2/118078805 [AHNAK] binds ACTG1 group.
  RALA activates the complex of EXOC2 + EXOC4 + EXOC5.
  ARHGEF26 activates RHOG/118083974 [RHOG].
  RHOG/118083974 [RHOG] activates ELMO1/ELMO2.
  CDC42 indirectly activates NOD1 and PAK1/PAK3.
  PAK1/PAK3 activates MYO6 and RAF1 by phosphorylation.
  MYO6 indirectly activates PIK3CD group (PIK3CD, PIK3CB, PIK3CA, PIK3CG, PIK3C2A, PIK3C2B, 118095035 [PIK3CA_B_D]).
  PIK3CD group is linked to CYTH1 group (CYTH1, CYTH4, CYTH3, CYTH2) via Phosphatidylinositol-3,4,5-trisphosphate.
  PIK3CD group is linked to SNX18/SNX9/SNX33 via 1-Phosphatidyl-1D-myo-inositol 3,4-bisphosphate.
  SNX18/SNX9/SNX33 indirectly activates WASL/118076579 [WASL] and DNM2.
  CYTH1 group activates ARF6/118086233 [ARF6].
  ARF6/118086233 [ARF6] activates ARF1/118094410 [ARF1_2]/118095855 [ARF1_2].
  ARF1/118094410 [ARF1_2]/118095855 [ARF1_2] activates the complex of WASF3/118084534 [WASF3] + ABI1 + BRK1 + NCKAP1L/NCKAP1 + CYFIP2/CYFIP1.
  The complex of WASF3/118084534 [WASF3] + ABI1 + BRK1 + NCKAP1L/NCKAP1 + CYFIP2/CYFIP1 activates ACTR2 group (ACTR2, ACTR3B, ACTR3, ARPC5L, ARPC5, ARPC4, ARPC3, ARPC1A, ARPC1B, ARPC2, 118076034 [ACTR2]).
  ACTR2 group activates ACTG1 group.
  RAF1 activates MAP2K1/MAP2K2 by phosphorylation.
  MAP2K1/MAP2K2 activates MAPK1/MAPK3 by phosphorylation.
  MAPK1/MAPK3 activates FOS/JUN.
  FOS/JUN induces expression of TNF, IL1B/118086854 [IL1B], IL6 and 118094983 [IL8].
  NOD1 activates RIPK2/118087093 [RIPK2].
  RIPK2/118087093 [RIPK2] indirectly activates the complex of NFKB1 + RELA.
  The complex of NFKB1 + RELA induces expression of TNF, IL1B/118086854 [IL1B], IL6 and 118094983 [IL8].
  RHOA/118097793 [RHOA] activates ROCK2.
  RHOA/118097793 [RHOA] indirectly activates NOD1.
  ROCK2 activates FHOD1 and MYL2 group (MYL2, MYL5, MYL7, MYL9, MYL10, MYL12B, MYL11) by phosphorylation.
  RAC1 indirectly activates NOD1 and PAK1/PAK3.
  RAC1 activates the complex of WASF3/118084534 [WASF3] + ABI1 + BRK1 + NCKAP1L/NCKAP1 + CYFIP2/CYFIP1.
  HSP90AA1/HSP90AB1/HSP90B1 activates RIPK2/118087093 [RIPK2].
  CSE1L activates KPNA1/KPNA3/KPNA4.
  KPNA1/KPNA3/KPNA4 activates the complex of NFKB1 + RELA.
  PKN1 indirectly inhibits the complex of NFKB1 + RELA.
  The complex of LY96 + TLR4 activates the complex of MYD88 + TIRAP.
  The complex of MYD88 + TIRAP activates IRAK1/IRAK4.
  IRAK1/IRAK4 activates TRAF6.
  TRAF6 activates the complex of MAP3K7 + TAB1/TAB2/TAB3.
  The complex of MAP3K7 + TAB1/TAB2/TAB3 activates the complex of IKBKB + CHUK + IKBKG, MAP2K3/MAP2K6 and MAP2K4/MAP2K7 by phosphorylation.
  The complex of IKBKB + CHUK + IKBKG phosphorylates NFKBIA and RPS3.
  NFKBIA dissociates from the complex of NFKB1 + RELA.
  RPS3 activates the complex of NFKB1 + RELA.
  MAP2K4/MAP2K7 activates MAPK9/MAPK10/MAPK8 by phosphorylation.
  MAPK9/MAPK10/MAPK8 activates FOS/JUN by phosphorylation.
  MAP2K3/MAP2K6 activates MAPK1/MAPK3 and MAPK14 group (MAPK14, MAPK13, MAPK11, MAPK12) by phosphorylation.
  MAPK14 group activates FOS/JUN.
  The complex of CD14/TLR2/118076498 [TLR2] + 118083592 [TLR6]/118083593 [TLR6] activates the complex of MYD88 + TIRAP.
  The complex of MYD88 + TIRAP activates IRAK1/IRAK4.
  The complex of SKP1/118081788 [SKP1] + FBXO22 activates NFKBIA by ubiquitination.
  TLR5/118076577 [TLR5] activates MYD88.
  MYD88 activates IRAK1/IRAK4.
  HRAS activates RAF1.
  CTNNB1 activates TCF7 group (TCF7, TCF7L1, TCF7L2, LEF1).
  TCF7 group induces expression of MYC.
  TNF activates 118097922 [TNFRSF1A].
  118097922 [TNFRSF1A] activates the complex of TRADD + TRAF2/118076102 [TRAF2]/118078499 [TRAF2] + RIPK1 + BIRC2.
  The complex of TRADD + TRAF2/118076102 [TRAF2]/118078499 [TRAF2] + RIPK1 + BIRC2 activates the complex of MAP3K7 + TAB1/TAB2/TAB3 and FADD.
  The complex of TRADD + TRAF2/118076102 [TRAF2]/118078499 [TRAF2] + RIPK1 + BIRC2 activates RIPK3 by phosphorylation.
  RIPK3 activates MLKL by phosphorylation.
  GAPDH/118087317 [GAPDH] activates the complex of TRADD + TRAF2/118076102 [TRAF2]/118078499 [TRAF2] + RIPK1 + BIRC2.
  RHOB/RHOH indirectly activates AKT1/AKT3/AKT2.
  AKT1/AKT3/AKT2 indirectly inhibits CASP3.
  TRAF6 indirectly inhibits BCL2.
  TRAF6 indirectly activates BAX/BAK1.
  BAX/BAK1 indirectly activates CYCS/118092772 [CYC].
  TNFSF10 activates 118087838 [TNFRSF10A_B]/118097137 [TNFRSF10A_B].
  118087838 [TNFRSF10A_B]/118097137 [TNFRSF10A_B] activates FADD.
  AKT1/AKT3/AKT2 indirectly inhibits the complex of LOC118095381 + CASP4.
  The complex of LOC118095381 + CASP4 indirectly activates CASP4.
  CASP4 activates IL18 and IL1B/118086854 [IL1B].
  NLRP6 activates the complex of LOC118095381 + CASP4.
  RAC1 indirectly activates CASP4.
  CASP4 indirectly activates CASP4.

[Genes]
  118087317: glyceraldehyde-3-phosphate dehydrogenase-like [K00134; EC 1.2.1.12]
  GAPDH (118097748): glyceraldehyde-3-phosphate dehydrogenase [K00134; EC 1.2.1.12]
  PIK3C3 (118077111): phosphatidylinositol 3-kinase catalytic subunit type 3 isoform X1 [K00914; EC 2.7.1.137]
  PIK3CD (118087296): phosphatidylinositol 4,5-bisphosphate 3-kinase catalytic subunit delta isoform isoform X1 [K00922; EC 2.7.1.153]
  PIK3CB (118093522): phosphatidylinositol 4,5-bisphosphate 3-kinase catalytic subunit beta isoform isoform X1 [K00922; EC 2.7.1.153]
  PIK3CA (118093528): phosphatidylinositol 4,5-bisphosphate 3-kinase catalytic subunit alpha isoform isoform X1 [K00922; EC 2.7.1.153]
  118095035: phosphatidylinositol 4,5-bisphosphate 3-kinase catalytic subunit alpha isoform-like isoform X1 [K00922; EC 2.7.1.153]
  PIK3C2A (118087490): phosphatidylinositol 4-phosphate 3-kinase C2 domain-containing subunit alpha [K00923; EC 2.7.1.154]
  PIK3C2B (118088148): phosphatidylinositol 4-phosphate 3-kinase C2 domain-containing subunit beta isoform X1 [K00923; EC 2.7.1.154]
  CASP4 (118097339): caspase-4 isoform X1 [K01370; EC 3.4.22.36]
  CTNNB1 (118091663): catenin beta-1 isoform X1 [K02105]
  BAX (118095300): apoptosis regulator BAX [K02159]
  BCL2 (118090513): apoptosis regulator Bcl-2 isoform X1 [K02161]
  CASP3 (118083396): caspase-3 isoform X1 [K02187; EC 3.4.22.56]
  FADD (118085907): FAS-associated death domain protein [K02373]
  NFKB1 (118083370): nuclear factor NF-kappa-B p105 subunit [K02580]
  TCF7 (118080356): transcription factor 7 isoform X1 [K02620]
  HRAS (118088586): GTPase HRas [K02833]
  RIPK1 (118090528): receptor-interacting serine/threonine-protein kinase 1 isoform X1 [K02861; EC 2.7.11.1]
  RPS3 (118085430): small subunit ribosomal protein S3e [K02985]
  SKP1 (118080358): S-phase kinase-associated protein 1 [K03094]
  118081788: S-phase kinase-associated protein 1-like [K03094]
  TNF (118076151): tumor necrosis factor [K03156]
  118097922: tumor necrosis factor receptor superfamily member 1A-like [K03158]
  TRADD (118087169): tumor necrosis factor receptor type 1-associated DEATH domain protein isoform X1 [K03171]
  118076102: TNF receptor-associated factor 1-like [K03173; EC 2.3.2.27]
  TRAF2 (118077655): TNF receptor-associated factor 2-like [K03173; EC 2.3.2.27]
  118078499: TNF receptor-associated factor 2-like isoform X1 [K03173; EC 2.3.2.27]
  TRAF6 (118089981): TNF receptor-associated factor 6 [K03175; EC 2.3.2.27]
  118097672: thioredoxin [K03671]
  HSP90AA1 (118080471): heat shock protein HSP 90-alpha [K04079]
  HSP90AB1 (118081768): heat shock protein HSP 90-beta [K04079]
  RAF1 (118080671): RAF proto-oncogene serine/threonine-protein kinase isoform X1 [K04366; EC 2.7.11.1]
  MAP2K1 (118092724): dual specificity mitogen-activated protein kinase kinase 1 [K04368; EC 2.7.12.2]
  MAP2K2 (118086608): dual specificity mitogen-activated protein kinase kinase 2 isoform X1 [K04369; EC 2.7.12.2]
  MAPK1 (118075832): mitogen-activated protein kinase 1 [K04371; EC 2.7.11.24]
  MAPK3 (118094794): mitogen-activated protein kinase 3 [K04371; EC 2.7.11.24]
  MYC (118090392): myc proto-oncogene protein [K04377]
  FOS (118081801): proto-oncogene c-Fos [K04379]
  RAC1 (118092637): ras-related C3 botulinum toxin substrate 1 isoform X1 [K04392]
  CDC42 (118086883): cell division control protein 42 homolog isoform X1 [K04393]
  CASP7 (118093559): caspase-7 [K04397; EC 3.4.22.60]
  TAB1 (118090907): TGF-beta-activated kinase 1 and MAP3K7-binding protein 1 isoform X1 [K04403]
  TAB2 (118082025): TGF-beta-activated kinase 1 and MAP3K7-binding protein 2 isoform X1 [K04404]
  PAK1 (118084973): serine/threonine-protein kinase PAK 1 [K04409; EC 2.7.11.1]
  MAP3K7 (118082247): mitogen-activated protein kinase kinase kinase 7 [K04427; EC 2.7.11.25]
  MAP2K4 (118079904): dual specificity mitogen-activated protein kinase kinase 4 isoform X1 [K04430; EC 2.7.12.2]
  MAP2K7 (118079984): dual specificity mitogen-activated protein kinase kinase 7 isoform X1 [K04431; EC 2.7.12.2]
  MAP2K3 (118092693): dual specificity mitogen-activated protein kinase kinase 3 isoform X1 [K04432; EC 2.7.12.2]
  MAP2K6 (118079658): dual specificity mitogen-activated protein kinase kinase 6 isoform X1 [K04433; EC 2.7.12.2]
  FLNA (118075210): filamin-A isoform X1 [K04437]
  MAPK9 (118080395): mitogen-activated protein kinase 9 isoform X1 [K04440; EC 2.7.11.24]
  MAPK10 (118084127): mitogen-activated protein kinase 10 [K04440; EC 2.7.11.24]
  MAPK8 (118096231): mitogen-activated protein kinase 8 isoform X1 [K04440; EC 2.7.11.24]
  MAPK14 (118088107): mitogen-activated protein kinase 14 isoform X1 [K04441; EC 2.7.11.24]
  MAPK13 (118088847): mitogen-activated protein kinase 13 isoform X1 [K04441; EC 2.7.11.24]
  MAPK11 (118090805): mitogen-activated protein kinase 11 isoform X1 [K04441; EC 2.7.11.24]
  MAPK12 (118091073): mitogen-activated protein kinase 12 isoform X1 [K04441; EC 2.7.11.24]
  JUN (118089100): transcription factor AP-1 [K04448]
  AKT1 (118079987): RAC-alpha serine/threonine-protein kinase isoform X1 [K04456; EC 2.7.11.1]
  AKT3 (118081845): RAC-gamma serine/threonine-protein kinase isoform X1 [K04456; EC 2.7.11.1]
  AKT2 (118087137): RAC-beta serine/threonine-protein kinase [K04456; EC 2.7.11.1]
  CHUK (118096210): inhibitor of nuclear factor kappa-B kinase subunit alpha [K04467; EC 2.7.11.10]
  TCF7L1 (118097303): transcription factor 7-like 1 [K04490]
  TCF7L2 (118093455): transcription factor 7-like 2 isoform X1 [K04491]
  LEF1 (118083338): lymphoid enhancer-binding factor 1 isoform X1 [K04492]
  RHOA (118080560): transforming protein RhoA [K04513]
  118097793: transforming protein RhoA-like [K04513]
  118086854: interleukin 1 beta [K04519]
  IL1B (118087328): interleukin-1 beta [K04519]
  DCTN1 (118096821): dynactin 1 [K04648]
  TNFSF10 (118093614): tumor necrosis factor ligand superfamily member 10 [K04721]
  118087838: tumor necrosis factor receptor superfamily member 10A-like [K04722]
  118097137: tumor necrosis factor receptor superfamily member 1A-like [K04722]
  MYD88 (118092232): myeloid differentiation primary response protein MyD88 [K04729]
  IRAK1 (118097632): interleukin-1 receptor-associated kinase 1 isoform X1 [K04730; EC 2.7.11.1]
  IRAK4 (118091266): interleukin-1 receptor-associated kinase 4 isoform X1 [K04733; EC 2.7.11.1]
  NFKBIA (118082229): NF-kappa-B inhibitor alpha [K04734]
  RELA (118075687): transcription factor p65 [K04735]
  LY96 (118090547): lymphocyte antigen 96 [K05400]
  TIRAP (118097192): toll-interleukin 1 receptor (TIR) domain-containing adaptor protein [K05403]
  IL6 (118092352): interleukin-6 [K05405]
  IL18 (118097076): interleukin 18 [K05482]
  118077849: actin, cytoplasmic 3-like [K05692]
  ACTG1 (118079682): actin, cytoplasmic 2 [K05692]
  118083687: actin, cytoplasmic 3-like [K05692]
  118084365: actin, cytoplasmic 3-like [K05692]
  118085150: actin, clone 302-like [K05692]
  ACTB (118092538): actin, cytoplasmic 1 [K05692]
  ACTRT3 (118093697): actin-related protein T3 [K05692]
  PAK3 (118084339): serine/threonine-protein kinase PAK 3 isoform X1 [K05733; EC 2.7.11.1]
  CYFIP2 (118080462): cytoplasmic FMR1-interacting protein 2 isoform X1 [K05749]
  CYFIP1 (118085541): cytoplasmic FMR1-interacting protein 1 isoform X1 [K05749]
  NCKAP1L (118077630): nck-associated protein 1-like [K05750]
  NCKAP1 (118093822): nck-associated protein 1 isoform X1 [K05750]
  BRK1 (118080553): protein BRICK1 [K05752]
  ARPC5L (118083871): actin-related protein 2/3 complex subunit 5-like protein [K05754]
  ARPC5 (118089230): actin-related protein 2/3 complex subunit 5 [K05754]
  ARPC4 (118080890): actin-related protein 2/3 complex subunit 4 [K05755]
  ARPC3 (118075814): actin-related protein 2/3 complex subunit 3 [K05756]
  ARPC1A (118093051): actin-related protein 2/3 complex subunit 1A [K05757]
  ARPC1B (118093318): actin-related protein 2/3 complex subunit 1B [K05757]
  ARPC2 (118091213): actin-related protein 2/3 complex subunit 2 [K05758]
  118078948: profilin-1-like [K05759]
  PFN3 (118082983): profilin-3 [K05759]
  PFN2 (118094024): profilin-2 [K05759]
  PFN1 (118094328): profilin-1 [K05759]
  PFN4 (118097385): profilin-4 [K05759]
  PKN1 (118079971): serine\/threonine-protein kinase N1 isoform X1 [K06071; EC 2.7.11.13]
  118084534: WAS protein family, member 3 [K06083]
  WASF3 (118085719): wiskott-Aldrich syndrome protein family member 3 [K06083]
  EXOC4 (118090682): exocyst complex component 4 [K06111]
  PTPRC (118088513): receptor-type tyrosine-protein phosphatase C isoform X1 [K06478; EC 3.1.3.48]
  PODXL (118090944): podocalyxin-like [K06817]
  EXOC7 (118079857): exocyst complex component 7 [K07195]
  IKBKB (118085966): inhibitor of nuclear factor kappa-B kinase subunit beta isoform X1 [K07209; EC 2.7.11.10]
  IKBKG (118078861): NF-kappa-B essential modulator isoform X1 [K07210]
  118079591: tubulin alpha-1C chain-like [K07374]
  118079592: tubulin alpha-1C chain [K07374]
  TUBA1A (118079593): tubulin alpha-1A chain-like [K07374]
  118079595: tubulin alpha-1B chain [K07374]
  118088270: tubulin alpha-8 chain [K07374]
  118090761: tubulin alpha-1D chain [K07374]
  118090764: tubulin alpha chain [K07374]
  TUBAL3 (118091293): tubulin alpha chain-like 3 [K07374]
  TUBA8 (118091384): tubulin alpha-8 chain isoform X1 [K07374]
  118094006: tubulin alpha-3 chain [K07374]
  118078480: tubulin beta chain [K07375]
  TUBB4B (118078505): tubulin beta-4B chain [K07375]
  TUBB (118081310): tubulin beta chain [K07375]
  TUBB3 (118086788): tubulin beta-3 chain [K07375]
  TUBB1 (118088370): tubulin beta-1 chain isoform X1 [K07375]
  TUBB6 (118090324): tubulin beta-6 chain [K07375]
  118090529: tubulin beta-1 chain-like [K07375]
  118090531: tubulin beta-1 chain-like [K07375]
  118090532: tubulin beta-2 chain [K07375]
  TUBB4A (118097539): tubulin beta-4A chain [K07375]
  RALA (118091832): Ras-related protein Ral-A [K07834]
  RHOB (118082459): Ras homolog gene family, member B [K07856]
  118083974: rho-related GTP-binding protein RhoG-like [K07863]
  RHOG (118085599): rho-related GTP-binding protein RhoG [K07863]
  RHOJ (118079795): Ras homolog gene family, member J [K07864]
  RHOH (118083467): Ras homolog gene family, member H [K07873]
  RAB5A (118091849): ras-related protein Rab-5A [K07887]
  RAB5B (118079610): ras-related protein Rab-5B [K07888]
  RAB5C (118095181): ras-related protein Rab-5C isoform X1 [K07889]
  RAB7A (118080737): ras-related protein Rab-7a [K07897; EC 3.6.5.2]
  118097471: ras-related protein Rab-7a-like [K07897; EC 3.6.5.2]
  RAB7B (118089323): Ras-related protein Rab-7B [K07898]
  RAB9A (118085060): Ras-related protein Rab-9A [K07899]
  RAB9B (118083938): Ras-related protein Rab-9B [K07900]
  118084972: Ras-related protein Rab-9B [K07900]
  ARF1 (118091823): ADP-ribosylation factor 1 [K07937]
  118094410: ADP-ribosylation factor-like [K07937]
  118095855: ADP-ribosylation factor 6-like [K07937]
  ARF6 (118075239): ADP-ribosylation factor 6 [K07941]
  118086233: ADP-ribosylation factor 6-like [K07941]
  ARL8B (118080801): ADP-ribosylation factor-like protein 8 [K07955]
  ARL8A (118088245): ADP-ribosylation factor-like protein 8 [K07955]
  NOD1 (118091807): nucleotide-binding oligomerization domain-containing protein 1 [K08727]
  CYCS (118092242): cytochrome c, testis-specific [K08738]
  118092772: cytochrome c, testis-specific [K08738]
  118087093: receptor-interacting serine\/threonine-protein kinase 2-like [K08846; EC 2.7.11.1]
  RIPK2 (118089949): receptor-interacting serine\/threonine-protein kinase 2 isoform X1 [K08846; EC 2.7.11.1]
  RIPK3 (118078721): receptor-interacting serine/threonine-protein kinase 3 [K08847; EC 2.7.11.1]
  MLKL (118086364): mixed lineage kinase domain-like protein isoform X1 [K08849; EC 2.7.11.1]
  HSP90B1 (118091018): heat shock protein 90kDa beta [K09487]
  118094983: interleukin 8 [K10030]
  M6PR (118097599): cation-dependent mannose-6-phosphate receptor [K10089]
  118076498: toll-like receptor 2 [K10159]
  CD14 (118079342): monocyte differentiation antigen CD14 [K10159]
  TLR2 (118084395): toll-like receptor 2 isoform X1 [K10159]
  TLR4 (118083676): toll-like receptor 4 [K10160]
  118076577: toll-like receptor 5 [K10168]
  TLR5 (118083205): toll-like receptor 5 [K10168]
  118083592: toll-like receptor 6 [K10169]
  118083593: toll-like receptor 6 [K10169]
  FBXO22 (118083894): F-box only protein 22 [K10302]
  MYL2 (118087852): myosin regulatory light chain 2, ventricular/cardiac muscle isoform [K10351]
  MYO6 (118082315): unconventional myosin-VI isoform X1 [K10358]
  KIF5A (118078561): kinesin heavy chain isoform X1 [K10396; EC 5.6.1.3]
  KIF5B (118091798): kinesin-1 heavy chain isoform X1 [K10396; EC 5.6.1.3]
  KIF5C (118092769): kinesin heavy chain isoform X1 [K10396; EC 5.6.1.3]
  KLC2 (118075749): kinesin light chain [K10407]
  KLC1 (118080235): kinesin light chain [K10407]
  KLC4 (118083082): kinesin light chain [K10407]
  KLC3 (118086265): kinesin light chain [K10407]
  DYNC1H1 (118075193): cytoplasmic dynein 1 heavy chain 1 [K10413]
  DYNC2H1 (118085657): cytoplasmic dynein 2 heavy chain 1 isoform X1 [K10414]
  DYNC1I1 (118091871): dynein cytoplasmic 1 intermediate chain [K10415]
  DYNC1I2 (118094745): dynein cytoplasmic 1 intermediate chain [K10415]
  DYNC1LI2 (118086998): dynein cytoplasmic 1 light intermediate chain [K10416]
  DYNC1LI1 (118091668): dynein cytoplasmic 1 light intermediate chain [K10416]
  DYNC2LI1 (118083110): cytoplasmic dynein 2 light intermediate chain 1 [K10417]
  DYNLL1 (118076402): dynein light chain 1, cytoplasmic [K10418]
  DYNLL2 (118097085): dynein light chain 2, cytoplasmic [K10418]
  118082342: LOW QUALITY PROTEIN: dynein light chain roadblock-type 2-like [K10419]
  118083516: dynein light chain roadblock-type 2 [K10419]
  DYNLRB1 (118089345): dynein light chain roadblock-type 1 [K10419]
  DYNLT1 (118081969): dynein light chain Tctex-type 1 isoform X1 [K10420]
  DYNLT3 (118084768): dynein light chain Tctex-type 3 [K10420]
  DCTN2 (118078543): dynactin 2 [K10424]
  DCTN3 (118077301): dynactin 3 [K10425]
  DCTN4 (118080431): dynactin 4 [K10426]
  DCTN5 (118092744): dynactin 5 [K10427]
  DCTN6 (118075371): dynactin 6 [K10428]
  ELMO1 (118091816): engulfment and cell motility protein 1 [K12366]
  MYL5 (118075261): myosin light chain 5 [K12753]
  MYL7 (118096988): myosin regulatory light chain 2, atrial isoform [K12754]
  MYL9 (118088978): myosin regulatory light polypeptide 9 [K12755]
  MYL10 (118097179): myosin regulatory light chain 10 [K12756]
  MYL12B (118089643): myosin regulatory light chain 12B isoform X1 [K12757]
  MYL11 (118094316): myosin regulatory light chain 2, skeletal muscle isoform [K12758]
  TAB3 (118084805): TAK1-binding protein 3 [K12793]
  LOC118095381 (118095381): apoptosis-associated speck-like protein containing a CARD [K12799]
  NLRP6 (118077475): NACHT, LRR and PYD domains-containing protein 6 [K12800]
  ARHGEF26 (118094064): Rho guanine nucleotide exchange factor 26 [K13744]
  BAK1 (118088837): bcl-2 homologous antagonist/killer isoform X1 [K14021]
  PLEKHM2 (118086112): pleckstrin homology domain-containing family M member 2 isoform X1 [K15348]
  BIRC2 (118084907): baculoviral IAP repeat-containing protein 2 isoform X1 [K16060]
  ACTR1B (118086897): beta-centractin [K16575]
  ACTR1A (118093480): alpha-centractin [K16575]
  ACTR10 (118079282): actin-related protein 10 [K16576]
  ANXA2 (118093205): annexin A2 isoform X1 [K17092]
  118076034: actin-related protein 2-like isoform X1 [K17260]
  ACTR2 (118082570): actin-related protein 2 [K17260]
  S100A10 (118076308): protein S100-A10 [K17274]
  ROCK2 (118082382): rho-associated protein kinase 2 isoform X1 [K17388; EC 2.7.11.39]
  EXOC2 (118090525): exocyst complex component 2 [K17637]
  SNX18 (118077211): sorting nexin-18 [K17923]
  SNX9 (118081976): sorting nexin-9 isoform X1 [K17923]
  SNX33 (118096391): sorting nexin-33 isoform X1 [K17923]
  CSE1L (118089262): exportin-2 (importin alpha re-exporter) [K18423]
  CYTH1 (118079719): cytohesin [K18441]
  CYTH4 (118091342): cytohesin [K18441]
  CYTH3 (118092638): cytohesin [K18441]
  CYTH2 (118095029): cytohesin [K18441]
  ACTR3B (118091948): actin-related protein 3B isoform X1 [K18584]
  ACTR3 (118092254): actin-related protein 3 [K18584]
  ELMO2 (118088658): engulfment and cell motility protein 2 [K18985]
  EXOC5 (118079528): exocyst complex component 5 [K19984]
  VPS11 (118096770): vacuolar protein sorting-associated protein 11 [K20179]
  VPS16 (118077551): vacuolar protein sorting-associated protein 16 [K20180]
  VPS18 (118083227): vacuolar protein sorting-associated protein 18 [K20181]
  VPS33A (118076319): vacuolar protein sorting-associated protein 33A [K20182]
  VPS39 (118075444): Vam6/Vps39-like protein vacuolar protein sorting-associated protein 39 [K20183]
  VPS41 (118091714): vacuolar protein sorting-associated protein 41 [K20184]
  GCC2 (118084822): GRIP and coiled-coil domain-containing protein 2 [K20282]
  PIK3CG (118091042): phosphatidylinositol 4,5-bisphosphate 3-kinase catalytic subunit gamma isoform [K21289; EC 2.7.1.153]
  RUFY4 (118091218): FYVE and coiled-coil domain-containing protein 1 [K21954]
  FYCO1 (118091779): FYVE and coiled-coil domain-containing protein 1 [K21954]
  PLEKHM1 (118095030): pleckstrin homology domain-containing family M member 1 [K23282]
  DNM2 (118097940): dynamin-2 isoform X1 [K23484; EC 3.6.5.5]
  KPNA3 (118082613): importin subunit alpha-4/3 [K23583]
  KPNA4 (118093551): importin subunit alpha-4/3 [K23583]
  118076579: neural Wiskott-Aldrich syndrome protein [K23612]
  WASL (118090710): neural Wiskott-Aldrich syndrome protein isoform X1 [K23612]
  ABI1 (118091894): abl interactor 1 [K23649]
  AHNAK (118076329): neuroblast differentiation-associated protein AHNAK [K23934]
  118078805: neuroblast differentiation-associated protein AHNAK [K23934]
  AHNAK2 (118097957): neuroblast differentiation-associated protein AHNAK [K23934]
  ACBD3 (118083226): Golgi resident protein GCP60 [K23935]
  STX10 (118080000): syntaxin 10 [K23937]
  FHOD1 (118086610): FH1/FH2 domain-containing protein 1 [K23938]
  KPNA1 (118097694): importin subunit alpha-5 [K23940]

The pathway described above: Salmonella infection - Zootoca vivipara (common lizard)
KEGG pathway zvi05132
Class: Human Diseases > Infectious disease: bacterial
